Organism: Umezawaea tangerina. Proteins placed by automatic annotation (unreviewed entries).

Sub-pathway: glycine from L-serine
Step 1 of 1: glycine hydroxymethyltransferase (EC 2.1.2.1). Genes: glyA (CLV43_104195, A0A2T0T9M3)
  (6R)-5,10-methylene-5,6,7,8-tetrahydrofolate + glycine + H2O = (6S)-5,6,7,8-tetrahydrofolate + L-serine [RHEA:15481]

Pathway: glycine biosynthesis (amino-acid biosynthesis) in Umezawaea tangerina.
